Cysteine Metabolism in Streptococcus pantholopis TA 26
Subsystem of EMBL GEMs Streptococcus pantholopis TA 26, a genome-scale metabolic model of Streptococcus pantholopis TA 26. It holds 12 reactions and 10 genes.
The model file names no subsystems; reactions are grouped by the subsystem or pathway that their identifiers have in BiGG, VMH, KEGG or MetaCyc, so a group may be only a fragment of its pathway.

- Cys-Gly + H2O -> L-Cysteine + Glycine in the cytosol. Alanyl aminopeptidase (cys-gly) (EC 3.4.13.18), encoded by WP_067061838.1 or WP_067062093.1.
- O-Acetyl-L-serine + Reduced thioredoxin + Thiosulfate <-> Acetate + L-Cysteine + H+ + Sulfite + Oxidized thioredoxin in the cytosol. Cysteine synthase  Thiosulfate (EC 2.5.1.47, 2.5.1.49, 4.2.99.8), encoded by WP_067063551.1.
- L-Cysteine -> L-Alanine + Sulfur in the cytosol. Cysteine desulfurase, encoded by WP_067061838.1.
- 5 H+ + 3 NADPH + Sulfite -> 3 H2O + Hydrogen sulfide + 3 NADP+ in the cytosol. Sulfite reductase  NADPH2 (EC 1.8.1.2), encoded by WP_067061047.1.
- O-Acetyl-L-serine + Hydrogen sulfide -> Acetate + L-Cysteine + H+ in the cytosol. Cysteine synthase (EC 2.5.1.65), encoded by WP_067063551.1 or WP_067065064.1.
- O-Acetyl-L-serine + Hydrogen sulfide -> Acetate + L-Cysteine in the cytosol. Cysteine synthase (EC 2.5.1.47, 2.5.1.65), encoded by WP_067063551.1.
- ATP + GTP + H2O + Sulfate -> Adenosine 5'-phosphosulfate + GDP + Phosphate + Diphosphate in the cytosol. Sulfate adenyltransferase (EC 2.7.7.4), encoded by WP_067060855.1.
- Adenosine 5'-phosphosulfate + ATP -> ADP + H+ + 3'-Phosphoadenylyl sulfate in the cytosol. Adenylyl-sulfate kinase (EC 2.7.1.25), encoded by WP_067062341.1.
- 3'-Phosphoadenylyl sulfate + Reduced thioredoxin -> 2 H+ + Adenosine 3',5'-bisphosphate + Sulfite + Oxidized thioredoxin in the cytosol. Phosphoadenylyl-sulfate reductase (thioredoxin) (EC 1.8.4.8), encoded by WP_067060052.1.
- H2O + Adenosine 3',5'-bisphosphate -> AMP + Phosphate in the cytosol. 3',5'-bisphosphate nucleotidase (EC 3.1.3.7), no gene assigned.
- Acetyl-CoA + L-Serine <-> O-Acetyl-L-serine + CoA in the cytosol. Serine O-acetyltransferase (EC 2.3.1.30), encoded by WP_067064026.1.
- O-Acetyl-L-serine + Thiosulfate -> Acetate + S-Sulfo-L-cysteine in the cytosol. O-acetyl-L-serine sulfhydrylase (EC 2.5.1.47), encoded by WP_067060420.1 or WP_067063551.1.